Pathway: beta-Alanine metabolism - Georhizobium profundi
KEGG pathway abaw00410
Organism: Georhizobium profundi (Prokaryotes > Bacteria > Alphaproteobacteria > Georhizobium)
Derived from the reference map by orthology, which does not show that the pathway is active here.
Class: Metabolism > Metabolism of other amino acids

[Pyrimidine degradation, uracil => beta-alanine, thymine => 3-aminoisobutanoate (module M00046, complete in this genome)]
1) Uracil <=> 5,6-Dihydrouracil. 5,6-Dihydrouracil + NAD+ <=> Uracil + NADH + H+ (R00977, EC 1.3.1.1). Catalysed by dihydropyrimidine dehydrogenase (NAD+) subunit PreT: D5400_09255; dihydropyrimidine dehydrogenase (NAD+) subunit PreA: preA (D5400_09270).
2) 5,6-Dihydrouracil <=> 3-Ureidopropionate. 5,6-Dihydrouracil + H2O <=> 3-Ureidopropionate (R02269, EC 3.5.2.2). Catalysed by dihydropyrimidinase: hydA (D5400_09305).
3) 3-Ureidopropionate <=> beta-Alanine. 3-Ureidopropionate + H2O <=> beta-Alanine + CO2 + Ammonia (R00905, EC 3.5.1.6). Catalysed by beta-ureidopropionase / N-carbamoyl-L-amino-acid hydrolase: D5400_09295.
4) New starting compound: Thymine => (R)-5,6-Dihydrothymine. (R)-5,6-Dihydrothymine + NAD+ <=> Thymine + NADH + H+ (R11026, EC 1.3.1.1). Catalysed by dihydropyrimidine dehydrogenase (NAD+) subunit PreT: D5400_09255; dihydropyrimidine dehydrogenase (NAD+) subunit PreA: preA.
5) (R)-5,6-Dihydrothymine => (R)-3-Ureidoisobutyrate. (R)-5,6-Dihydrothymine + H2O <=> (R)-3-Ureidoisobutyrate (R03055, EC 3.5.2.2). Catalysed by dihydropyrimidinase: hydA.
6) (R)-3-Ureidoisobutyrate => (R)-3-Amino-2-methylpropanoate. (R)-3-Ureidoisobutyrate + H2O <=> (R)-3-Amino-2-methylpropanoate + CO2 + Ammonia (R04666, EC 3.5.1.6). Catalysed by beta-ureidopropionase / N-carbamoyl-L-amino-acid hydrolase: D5400_09295.

[Further reactions]
- Propenoyl-CoA <=> 3-Hydroxypropionyl-CoA. 3-Hydroxypropionyl-CoA <=> Propenoyl-CoA + H2O (R03045, EC 4.2.1.17). Catalysed by enoyl-CoA hydratase: D5400_21190; 3-hydroxyacyl-CoA dehydrogenase / enoyl-CoA hydratase / 3-hydroxybutyryl-CoA epimerase: D5400_05430.
- 3-Oxopropanoate => Acetyl-CoA. 3-Oxopropanoate + CoA + NAD+ <=> Acetyl-CoA + CO2 + NADH + H+ (R00705, EC 1.2.1.18, 1.2.1.27). Catalysed by malonate-semialdehyde dehydrogenase (acetylating) / methylmalonate-semialdehyde dehydrogenase: D5400_13055.
- 3-Oxopropanoate => Acetyl-CoA. 3-Oxopropanoate + CoA + NADP+ <=> Acetyl-CoA + CO2 + NADPH + H+ (R00706, EC 1.2.1.18). Catalysed by malonate-semialdehyde dehydrogenase (acetylating) / methylmalonate-semialdehyde dehydrogenase: D5400_13055.
- 3-Oxopropanoate <=> beta-Alanine. L-Alanine + 3-Oxopropanoate <=> Pyruvate + beta-Alanine (R00907, EC 2.6.1.18). Catalysed by beta-alanine--pyruvate transaminase: D5400_09290.
- beta-Alanine => Pantothenate. ATP + (R)-Pantoate + beta-Alanine <=> AMP + Diphosphate + Pantothenate (R02473, EC 6.3.2.1). Catalysed by pantoate--beta-alanine ligase: D5400_21145.
- 3-Aminopropanal => beta-Alanine. 3-Aminopropanal + NAD+ + H2O <=> beta-Alanine + NADH + H+ (R00904, EC 1.2.1.3). Catalysed by aldehyde dehydrogenase (NAD+): D5400_06935, D5400_10060.
- 4-Aminobutyraldehyde => 4-Aminobutanoate. 4-Aminobutyraldehyde + NAD+ + H2O <=> 4-Aminobutanoate + NADH + H+ (R02549, EC 1.2.1.3). Catalysed by aldehyde dehydrogenase (NAD+): D5400_06935, D5400_10060.

[Modules complete in this genome]
- Pyrimidine degradation, uracil => beta-alanine, thymine => 3-aminoisobutanoate (M00046)
